Organism: Hyaloscypha variabilis F. Proteins placed by automatic annotation (unreviewed entries).

Member: lycopene beta-cyclase (EC 5.5.1.19); 15-cis-phytoene synthase (EC 2.5.1.32). Genes: L207DRAFT_551586 (A0A2J6S6R4)
  all-trans-lycopene = gamma-carotene [RHEA:32219]
  gamma-carotene = all-trans-beta-carotene [RHEA:32239]
  2 (2E,6E,10E)-geranylgeranyl diphosphate = 15-cis-phytoene + 2 diphosphate [RHEA:34475]

Pathway: beta-carotene biosynthesis (carotenoid biosynthesis) in Hyaloscypha variabilis F.
